The phototransduction cascade

Organism: Danio rerio
Source: Reactome R-DRE-2514856; GO: G protein-coupled opsin signaling pathway (GO:0016056)

Inferred computationally, by protein orthology, from the curated human pathway; names of forms and residue numbers follow that pathway's proteins.

References, PMID: 22658984, 20192770, 20430952

Part of: Visual phototransduction
Sub-pathways:
- Inactivation, recovery and regulation of the phototransduction cascade
- Activation of the phototransduction cascade

Members (sub-pathways included) (22): fnta, fntb, gnat1, gnb1a, gnb1b, gngt1, grk1a, grk7a, guca1ab.1, guca1b, guca1c, gucy2d, metap1, metap2b, nmt1a, nmt2, pde6a, pde6b, pde6gb, rcvrna, rho, saga